Pentose phosphate pathway in Sphingomonas palmae

Class: Carbohydrate degradation. Proteins placed by automatic annotation (unreviewed entries).

Sub-pathway: D-ribose 5-phosphate from D-ribulose 5-phosphate (non-oxidative stage)
Step 1 of 1: ribose-5-phosphate isomerase (EC 5.3.1.6). Genes: rpiA (SAMN05216382_0950, A0A1H7J8M9)
  aldehydo-D-ribose 5-phosphate = D-ribulose 5-phosphate [RHEA:14657]

Sub-pathway: D-glyceraldehyde 3-phosphate and beta-D-fructose 6-phosphate from D-ribose 5-phosphate and D-xylulose 5-phosphate (non-oxidative stage)
Step 2 of 3: transaldolase (EC 2.2.1.2). Genes: tal (SAMN05216382_2213, A0A1H7RDH8)
  D-sedoheptulose 7-phosphate + D-glyceraldehyde 3-phosphate = D-erythrose 4-phosphate + beta-D-fructose 6-phosphate [RHEA:17053]

Sub-pathway: D-ribulose 5-phosphate from D-glucose 6-phosphate (oxidative stage)
Step 1 of 3: glucose-6-phosphate dehydrogenase (NADP(+)) (EC 1.1.1.49); glucose-6-phosphate dehydrogenase [NAD(P)(+)] (EC 1.1.1.363). Genes: zwf (SAMN05216382_0097, A0A1H7FQY5)
  D-glucose 6-phosphate + NADP(+) = 6-phospho-D-glucono-1,5-lactone + NADPH + H(+) [RHEA:15841]
Step 2 of 3: 6-phosphogluconolactonase (EC 3.1.1.31). Genes: pgl (SAMN05216382_0096, A0A1H7FNK0)
  6-phospho-D-glucono-1,5-lactone + H2O = 6-phospho-D-gluconate + H(+) [RHEA:12556]

Not placed at a step:
Other members. Genes: SAMN05216382_2154 (A0A1H7R720)
